Protein modification > phosphorylation > protein aspartate phosphatase superfamily > FCP phosphatase families > subcluster H/CPL3-4 phosphatase
Beta vulgaris subsp. vulgaris, MapMan bin assignment (MapMan store resource 534)

Identifier: 18.4.26.1.6
Parent bin: Protein modification > phosphorylation > protein aspartate phosphatase superfamily > FCP phosphatase families

Genes assigned to this bin (3):
- bv6_149820_mjst
- bv9_222440_jgjt
- bv2_047230_rnfp
